Gut microbiome atlas model msp_1208: Citrate cycle (TCA cycle)
Organism: unclassified Lactobacillus (metagenomic species pangenome msp_1208)
3 reactions.
The model file names no subsystems; reactions are grouped by the subsystem or pathway that their identifiers have in BiGG, VMH, KEGG or MetaCyc, so a group may be only a fragment of its pathway.

- NAD + L-Malate <=> NADH + Oxaloacetate + H+ in the cytosol. (S)-malate:NAD+ oxidoreductase (EC 1.1.1.37), no gene assigned.
- ATP + Pyruvate + H2CO3 <=> ADP + Phosphate + Oxaloacetate + H+ in the cytosol. Pyruvate:carbon-dioxide ligase (ADP-forming) (EC 6.4.1.1), no gene assigned.
- Succinate + Q <=> Fumarate + QH2 in the cytosol. Succinate:ubiquinone oxidoreductase (EC 1.3.5.1), no gene assigned.